DUMP biosynthesis in Tessaracoccus aquimaris

Class: Pyrimidine metabolism. Proteins placed by automatic annotation (unreviewed entries).

Sub-pathway: dUMP from dCTP
Step 1 of 1: dCTP deaminase (dUMP-forming) (EC 3.5.4.30). Genes: dcd (BW730_16585, A0A1Q2CRY4)
  dCTP + 2 H2O = dUMP + NH4(+) + diphosphate [RHEA:19205]

Sub-pathway: dUMP from dCTP (dUTP route)
Step 2 of 2: dUTP diphosphatase (EC 3.6.1.23). Genes: dut (BW730_05130, A0A1Q2CLK7)
  dUTP + H2O = dUMP + diphosphate + H(+) [RHEA:10248]
